MapMan bin: RNA processing > mRNA silencing > miRNA/siRNA methyltransferase (HEN1)
Species: Quercus lobata
Database: MapMan bin assignment (PLAZA 5.0)
Identifier: 16.9.3
Parent bin: RNA processing > mRNA silencing

Genes assigned to this bin (1):
- LOC115989792 (small RNA 2'-O-methyltransferase-like)
